Isopentenyl diphosphate biosynthesis via DXP pathway in Bhargavaea ginsengi

Class: Isoprenoid biosynthesis. Proteins placed by automatic annotation (unreviewed entries).

Sub-pathway: isopentenyl diphosphate from 1-deoxy-D-xylulose 5-phosphate
Step 1 of 6: 1-deoxy-D-xylulose-5-phosphate reductoisomerase (EC 1.1.1.267). Genes: dxr (SAMN04488127_0199, A0A1H6T055)
  2-C-methyl-D-erythritol 4-phosphate + NADP(+) = 1-deoxy-D-xylulose 5-phosphate + NADPH + H(+) [RHEA:13717]
Step 2 of 6: 2-C-methyl-D-erythritol 4-phosphate cytidylyltransferase (EC 2.7.7.60). Genes: ispD (SAMN04488127_2001, A0A1H6ZCP0)
  2-C-methyl-D-erythritol 4-phosphate + CTP + H(+) = 4-CDP-2-C-methyl-D-erythritol + diphosphate [RHEA:13429]
Step 3 of 6: 4-(cytidine 5'-diphospho)-2-C-methyl-D-erythritol kinase (EC 2.7.1.148). Genes: ispE (SAMN04488127_3040, A0A1H7C9D5)
  4-CDP-2-C-methyl-D-erythritol + ATP = 4-CDP-2-C-methyl-D-erythritol 2-phosphate + ADP + H(+) [RHEA:18437]
Step 4 of 6: 2-C-methyl-D-erythritol 2,4-cyclodiphosphate synthase (EC 4.6.1.12). Genes: ispF (SAMN04488127_2000, A0A1H6Z8L1)
  4-CDP-2-C-methyl-D-erythritol 2-phosphate = 2-C-methyl-D-erythritol 2,4-cyclic diphosphate + CMP [RHEA:23864]
Step 5 of 6: (E)-4-hydroxy-3-methylbut-2-enyl-diphosphate synthase (flavodoxin) (EC 1.17.7.3). Genes: ispG (SAMN04488127_1276, A0A1H6X953)
  (2E)-4-hydroxy-3-methylbut-2-enyl diphosphate + oxidized [flavodoxin] + H2O + 2 H(+) = 2-C-methyl-D-erythritol 2,4-cyclic diphosphate + reduced [flavodoxin] [RHEA:43604]
Step 6 of 6: 4-hydroxy-3-methylbut-2-enyl diphosphate reductase (EC 1.17.7.4). Genes: ispH (SAMN04488127_1285, A0A1H6WX20)
  isopentenyl diphosphate + 2 oxidized [2Fe-2S]-[ferredoxin] + H2O = (2E)-4-hydroxy-3-methylbut-2-enyl diphosphate + 2 reduced [2Fe-2S]-[ferredoxin] + 2 H(+) [RHEA:24488]
  dimethylallyl diphosphate + 2 oxidized [2Fe-2S]-[ferredoxin] + H2O = (2E)-4-hydroxy-3-methylbut-2-enyl diphosphate + 2 reduced [2Fe-2S]-[ferredoxin] + 2 H(+) [RHEA:24825]
